Organism: Rattus norvegicus (translated from human by orthology)

Regulation collected from pathway and interaction resources:
1. Signalling regulators without a cited paper, each acts on [this gene product]: Prkaca [iPTMnet]
2. E2f4 regulates transcription of [this gene product] [HTRIdb; PMID 17531812]
3. Foxp3 regulates transcription of [this gene product] [HTRIdb; PMID 20554955]

Target: Gja8
Identifier: Q8K4Q9
Protein name: Gap junction alpha-8 protein